AGORA2 Megamonas rupellensis DSM 19944: Nucleotide salvage pathway
Organism: Megamonas rupellensis DSM 19944
3 reactions and 3 genes.
Reactions are grouped by the subsystem they have in other AGORA2 strains.

1. Guanine Phosphoribosyltransferase, EC 2.4.2.22, 2.4.2.7, 2.4.2.8
   Guanine + 5-Phospho-alpha-D-ribose 1-diphosphate → GMP + Diphosphate  (cytoplasm)
   Genes: hpt [F553_RS0106180]

2. Hypoxanthine Phosphoribosyltransferase (Hypoxanthine), EC 2.4.2.8
   Hypoxanthine + 5-Phospho-alpha-D-ribose 1-diphosphate → IMP + Diphosphate  (cytoplasm)
   Genes: hpt [F553_RS0106180]

3. uracil phosphoribosyltransferase, EC 2.4.2.9
   5-Phospho-alpha-D-ribose 1-diphosphate + uracil → Diphosphate + UMP  (cytoplasm)
   Genes: (pyrR [F553_RS0106390] or upp [F553_RS0108300]) and pyrR [F553_RS0106390]

Genes: hpt, pyrR, upp